Organism: Arabidopsis thaliana
Source: PlantRegMap

Targets with a motif in open or footprinted chromatin (1150):
ERF-1, AT4G19970, AT3G62920, AT3G45030, AT2G40020, LSF1, FRI, AT2G23390, LLG1, emb2742, AT3G58140, AT1G71350, EIF3E, BAS1, cICDH, ORG4, AT2G46900, AT5G47090, AT3G11470, AT3G23620, AT3G02420, AT1G06210, AT3G17250, AT5G41265, AT3G24570,
AT3G29305, AT5G47930, ELF7, CRD1, FMO GS-OX5, AT1G17330, CYP71B36, FIP2, AT1G02160, RHA1B, KRP2, AT5G18800, UGT85A4, Fes1C, AT4G10740, FDM3, AT1G24040, AT4G27870, AT1G20691, CSDP1, ECR1, AT2G43090, AFP2, RECQL2, AT1G33290,
PRMT3, AT5G08415, AT5G01175, HVA22H, AT1G04945, AT1G50410, AT5G07890, AT3G63400, AT1G49140, AT2G41780, EXO84B, AT5G11850, AT1G23070, MIR777, AT5G38990, FES1, AT2G37310, AT5G66860, AT5G65445, AT1G11710, AT1G27400, AT4G28005, AT4G25210, LAX1, AT3G45050,
RHB1A, AT1G06840, AT5G41850, AT4G12060, AT2G42240, SK21, AT5G57830, AT5G64735, AT4G04940, RAD54, RALF23, NAC004, AT4G28020, AT2G18410, AT3G26580, PDC2, AT2G41650, CIPK17, AT5G26731, RLP26, AT1G10720, AT5G13760, NF-YC11, OTP43, UBC9,
WIP3, SWI3C, AT5G06120, PDIL5-1, AT1G20420, AT2G43760, AT1G70350, AT1G20490, LSM1B, AT1G71140, DIT2.1, AT5G08050, MED6, AT1G23220, AT1G67170, AT3G14920, GPS1, TTN5, MED9, AT3G62370, AT5G65575, DRM2, ACA11, AT1G03650, AT4G31930,
AT1G32530, HTB11, E12A11, AT3G54250, AT1G02410, AT3G49910, AT1G06002, NAC3, ERF10, FZR3, AT5G57890, AT5G59060, NHL25, AT1G06200, AT3G59068, AT3G54750, AT2G44730, AT3G24190, AT1G34360, AT3G48810, AT3G50140, emb2734, ELO3, AT5G09975, CYP71B21,
AT2G30550, AT4G23103, VPS35A, AT3G56830, TAF15b, AT3G61010, PRA1.E, AT3G01930, AT3G18950, AT4G23330, PLA2-ALPHA, FEI1, IAA20, AT5G25070, AT1G78990, AT5G65615, AT5G07140, GAUT3, AT3G25910, ENO1, AT1G67430, AT3G22100, AT1G29320, AT3G14075, AT1G12160,
AT1G55930, AT3G01316, TUA2, PnsB1, AT3G01850, CRF1, APPR6, DRB4, AT3G52960, AT2G19680, AACT1, AT3G02760, NRPB2, AT3G61100, LBD4, AT1G77370, AT3G51180, RIN1, AT1G73885, AT1G72530, AT5G55220, AT3G01060, LBD11, AT3G11591, AT2G21700,
AT1G51580, AT3G01313, IMD3, STIPL1, AT1G55820, AT1G24050, AT2G32415, AT3G07215, MYC3, BPM4, OXA1L, AT1G79075, AT2G33090, AE7, AT5G27390, NUDX1, AT4G19010, AAE18, AT1G20065, GH9B18, AT5G06360, CaS, c-NAD-MDH1, FRA1, CPNIFS,
CPB, TOM20-2, XXT5, CXE13, AT3G29310, AT5G04050, HEN2, AT3G01820, AT3G09630, AT1G23850, RPS10B, CIPK7, AT2G19920, SMP2, AT3G45770, AT3G28900, RAP2.9, SNOR37-2, AT3G23940, SHOT1, 2-Cys Prx B, ERL2, GTE8, AT1G51310, AT4G19150,
AT1G13030, AR781, PUP18, LWD2, AT3G01920, HDA15, RARE1, AT1G02890, AT5G22280, AT2G39580, ISPF, ACR5, PQL3, SAR1, ARLA1C, AT3G02650, AT4G40050, FPA, AT5G20740, AT2G45530, AT5G67411, AT3G02080, WIN1, AT5G09390, AT1G30475,
DL1E, AT1G72890, AT1G71900, ARP5, AT1G30090, LACS6, AT4G33905, AT3G03150, ENODL18, AT1G15125, ENODL7, AT5G55620, MIR823, APR2, AT3G62810, FHY1, APE1, EMB1687, APC7, AT4G00030, SLP2, AT1G32650, AT3G44830, IRX14-L, TIM13,
SK20, AT1G25275, GSTU12, AT1G11125, COAD, AT5G03030, AT2G45920, AT1G49170, AT1G74060, AT3G05250, AT3G48490, AT2G36770, AT1G74456, PRORP2, CKA3, AT4G20030, AT2G44420, emb2411, AT1G53330, AT2G43930, AT2G40760, AT4G11355, AT3G61790, AT5G10650, AT5G65440,
AT1G20580, CPK5, AT1G07170, NDL1, AT5G39020, AT4G13720, AT1G53080, AT2G16930, AT4G31420, AT1G77480, AT5G13340, AT3G62120, EMB93, AT1G62181, AT3G47630, AT3G22440, AT1G08400, AT4G29415, AT5G14850, AT1G70080, TBP1, BIO2, AT2G44198, AT5G57345, MIR848,
RLP16, AT5G49435, BETA-OHASE 1, SIR, AT5G22340, AT1G80745, AT3G60980, AT2G23321, AT1G74330, AT4G14805, AT5G05330, AT5G28262, CIPK9, AT3G57630, AT5G25800, AT4G05460, AT5G25990, AT1G28760, AT2G37362, AT1G72090, EIF2, GPAT6, AT1G56220, AT5G20190, PPR40,
AT3G58600, NRPD1A, AT4G36000, NRAMP1, AT4G26480, TPPG, AT5G02870, AT1G19650, AT5G24593, IMS1, HAM2, PFK6, AT1G49150, AT2G48100, AT2G21860, AT2G43235, AT1G48560, SETH3, AT1G33350, AT5G44565, Y14, AT3G58450, AT5G09540, NLA, HVA22K,
AT2G03470, AT5G01910, EDA6, TAS2, AT4G38932, BTF3, AT1G16445, AT5G63520, AT1G65080, AT1G18560, CMT2, OGG1, AT1G21440, AGD6, AT5G54940, PUP7, CLV1, AT3G15351, COX17, AT1G64680, SLO1, RS2Z32, AT1G09620, IRX9-L, TERT,
AT1G78790, CRK24, AT1G70600, AT3G48460, AT1G31150, NF-YC1, AT3G57570, AT1G07160, AT1G49610, AKR2, RPL23AA, AT1G17665, AT4G13500, AT4G38225, AN, LOH1, AT5G41020, AT1G71730, CAT5, AT3G04721, BEH4, ZIP6, MENG, emb1513, AT5G49530,
NDP1, PUM1, AT4G17760, FZF, AT1G25682, AT3G15010, AT2G35040, MEE15, AT3G11120, AT5G25080, AMK2, AT1G43860, AGL26, AT3G54625, AT5G13590, PLS, AT2G44200, PGSIP6, HMGB5, AT4G25710, AT1G64583, AT3G26920, AT2G06000, AT5G03870, AT5G36280,
AT4G33355, PEX19-2, UCC2, IMD2, AT1G67160, SYN1, AT1G75335, AT3G61260, AT5G12190, AT2G44525, AT5G17000, AT4G10800, YLS8, ASA1, AT4G21310, SVL1, AT4G02820, ATXR2, NBP35, AT1G73875, AT1G20480, AT1G75210, AT5G40670, AT5G60963, AT2G17020,
COS1, GEM, BZIP25, AT1G16270, AT3G51980, PEX13, MGP3, NDA1, AT2G17360, ASG3, AT1G60080, AT5G62950, AT4G15820, UNE11, AT1G68770, AT2G16800, ORA59, AT3G63390, AT5G14720, AT4G25300, AT1G07840, AT2G34970, ATG10, AT1G31410, FRS2,
AT1G20410, MEF19, ABCG42, UBP7, AT5G55580, AT2G20784, AT5G27860, Tic20-I, VRN5, AT3G58660, HEMC, AT1G52220, AT3G46750, AT4G16900, GAF1, AT1G14060, HIT1, AT5G19050, AT1G16630, LYK5, EDA9, AT1G05030, AT1G11630, AT3G16990, AT4G00585,
CCC1, LCV1, AT4G19110, AT5G18180, AT2G04540, AT4G35730, AT5G59070, DBR1, NOF1, AT3G26630, AT1G18940, AT2G28920, PRHA, LPPbeta, ABR1, RPL24, P5CS1, mtACP2, RABA1g, ADNT1, MAML-4, BGLU46, RBOHB, AT5G55508, AT4G37380,
AT4G40065, AT1G18540, IMPL1, AT3G46450, NMNAT, AT1G72900, NRPB1, AT2G27505, AT5G05965, AT1G27090, AT3G13882, AT1G32660, AT1G08845, AT5G44710, AT1G65070, AT3G24070, AT1G31835, AT4G39150, AT3G52130, AT3G24200, AT5G07135, AT5G19900, AT1G79260, AT2G05760, ARV1,
SOX, AT3G63380, AT3G22980, AT3G52860, AT3G18410, AT3G51265, BIL4, AT1G08210, AT5G58410, AT1G02740, AT5G16720, AT5G03100, AT1G08410, WTF9, PDE320, BBX32, AT3G50880, GSA1, AT2G22530, AT3G07530, RLK, AT1G60505, AT1G18280, RRG, AP1,
AT1G20060, AT2G36510, AT1G12020, CER7, AT3G59450, PMSR1, AT1G11640, AT1G23465, FHA2, AT2G39020, ATSUV3, VDAC4, CHR42, AT3G26147, PP2-B1, emb2737, AT1G69000, NIG, GSTF10, AT1G56180, AT3G24506, AT2G29770, MEE12, AT4G21300, RAS1,
AT5G47030, MSRA5, FLA17, AT3G56840, AT1G70640, FLS5, AT1G70590, AMT1;1, AT4G32960, INO80, AT2G20920, AT3G13175, AT4G37110, AT1G73710, HMGB2, AT3G51270, AT1G50380, LGT8, AT2G23118, AT4G15730, AT4G01860, BLOS1, AT1G50510, AT4G02940, DGD1,
AT4G29410, AT3G55690, RS27A, AT4G14190, AT5G52010, AT3G47830, AT1G02960, AIRP2, AT1G03370, LINC1, TAFII21, AT4G19380, AT5G02021, RIE1, NPX1, CRY3, AT1G33250, GBSS1, AT1G74370, AT3G60300, AT5G01670, AT3G24040, AT4G26555, AT4G15260, GCH,
AT4G25719, DAA1, AT5G02815, AT3G03020, MYB122, UDG4, AT2G38330, AT2G36130, AT1G30800, AT1G29680, AT3G45740, AT1G15490, SOS5, AT1G11220, TEX1, OTLD1, AT1G73320, AT1G01830, DTA4, WRKY45, AT5G11760, FBA4, AT3G50790, AT1G69070, DPMS1,
MTP11, AT5G51110, AT3G19400, AT2G25800, AT2G19630, AT3G19630, AT3G24080, WRKY26, AT5G10625, CSP3, PTP1, FRO3, AT5G46190, AT1G18430, AT1G78915, YLMG1-1, GRP23, KDTA, AT4G13495, AT1G62970, TOP3A, PGY1, AT1G48210, MGT7, AT1G27210,
CXIP1, AT5G40660, RH1, AT1G53325, AT1G71370, AT3G25660, AT1G14780, EMB2786, AT5G13610, AT1G57720, AT5G14730, AT3G02390, AT3G60320, AT5G53850, ABO5, ABCG32, AT5G05450, AT3G09410, AT3G09580, AT5G18790, AT1G02620, AT3G53890, AT1G02405, E1 ALPHA, AT1G73340,
AT3G60480, MIRO2, AT4G28180, AT1G12150, AT1G79290, AT3G03610, AT5G12010, AT3G02790, AT5G40530, SDN2, CUL1, ARC3, AT5G44290, PI-4KBETA1, CNI1, RHL2, PP2-A15, AT3G04732, AT1G79220, ANT1, ASHR2, AT3G03580, SECE1, AT4G18205, AT2G24360,
RAD23C, AT2G39000, AT5G42770, AT2G31981, AT4G19390, AT5G01780, AT1G16650, AT1G63350, AT3G04854, PRMT1A, AT3G45040, AT5G04047, AT1G54680, ALA1, ATL63, AT5G44450, THY-2, AT5G52380, AT2G40430, AT5G15220, AT3G13275, AT2G02061, AT-HF, AT1G70581, HB20,
CSR1, Mik, AT3G62710, GLCAK, AT5G64400, Cand6, AT2G40095, AT5G58160, AT5G41270, AT4G27050, AT3G09890, AT2G21290, AT5G51140, NIT4, AT5G38670, UBC32, AT1G71740, AT1G50000, AT1G54670, AT2G28790, AT2G33840, AT3G25790, AT5G54970, AT4G35380, AT2G20690,
WYR, DEG15, NAGK, RPB5E, cpHsc70-2, AT2G31140, AT2G44770, AT2G44735, AT3G18230, NRAMP6, AT3G58110, ADR1-L2, AT5G52070, IMD1, AT1G61770, AT5G06280, AT5G58370, IPP2, AT2G43370, PDE247, MEE4, AT3G49410, AT3G06470, BIOF, LOV1,
AK-LYS1, AT2G42230, AT2G21690, AT2G20330, AT3G07565, AT1G79020, AT5G48040, HY5, AT2G36340, AT2G33180, AT4G26120, AT4G09580, LHCB4.2, AT1G01940, CLE40, AGL30, IPK2BETA, AT1G56140, PPAN, AT5G49840, OVA1, NUA, AT4G27090, AT3G53440, AT2G17630,
AT1G63810, AT5G57290, ROS3, ACD11, CSLE1, AT3G18310, AT1G71850, RCY1, AT1G78265, AT5G58450, AT5G48530, SD3, PUB24, NS1, AT3G19360, AT5G19950, RS31a, NRPA2, AT1G76590, AT1G78280, AT1G70220, AT2G22400, AT2G01920, AT5G53440, LARP6a,
AT3G62360, CFIM-25, AT4G17085, GIP1, AT1G19290, AT1G48580, ALMT9, AT1G44920, AT1G48550, GPDHp, EDA16, AT3G57120, PDCB5, AT1G14810, OTC, SIB1, AT3G25430, CKA2, AT3G57460, AT4G37190, GRF6, AT3G12260, AT5G39535, STN8, Lhca6,
AT4G23930, AT5G66080, AT4G01400, RPL16B, AT3G24068, MIR472, EMB1303, AT4G22592, FCLY, AT5G67220, UTR1, UKL3, SMO1-2, AT1G05840, RAE1, AT1G56130, PSAH2, XXT4, AT1G34315, AT5G27990, AT1G68300, GDPD5, AT2G44195, AT3G62200, SOS4,
AT1G31840, AT1G55090, ERF11, BTI3, AT4G00895, VIP3, EMB2752, AT1G75200, AT4G38940, FBS4, AT3G13223, AT5G19025, MYB68, FLA13, RH36, AT1G01930, AT1G18680, AT5G59945, AT3G11590, AT2G01810, AT5G04885, PEP, PIA1, PUB49, AT1G24350,
AT2G43460, AT5G67170, AT4G27100, AT1G03540, RAB1C, AT2G17033, AT4G39404, MCM8, APX6, SYP42, AT1G12180, AT1G12290, AT2G01640, AT5G04810, AT4G10750, AT1G53780, SIP2, AT5G15175, AT2G37320, AT5G40520, AT2G18400, AT2G42720, FtsHi1, RPS15AD, WRKY75,
AT1G13820, EXO70D1, AER, AT3G53580, NF-YA6, TOC75-III, AT5G55855, SUVH3, ABCG43, AT2G42650, BLH4, AT3G56120, AT3G48800, AT1G51550, GLN1.3, DI21, ARP6, AT5G53070, SAR3, UBP17, FLOT1, AT2G22360, AT2G41760, AT5G57567, AT3G44010,
AT2G23070, AT5G50460, ABCB29, AT5G09380, AT1G13040, AT2G35050, AT4G02200, PD1, GDAP1, AT4G15030, AT-IE, AtPOT1b, HSF1, PNM1, AT1G03940, AT1G53760, AT2G44255, ATL43, RLP50, AT5G23535, AT4G28430, RBP45B, AT2G43140, TOM5, NAGS2,
AT1G31730, TDP1, OPT4, AT1G21000, AT4G19112, PHR1, RPS2, AT5G48240, MAP1D, AT5G57510, NAF1, SULA, AT1G33415, AT4G12735, RPSAb, NTRC, AT5G20430, AT1G66900, AT3G49100, UGT71C3, TOPII, HSC70-1, AT4G28010, AT3G13277, AT5G65120,
AT5G18200, AT2G31810, AT5G16860, AT1G79210, AT3G26700, DEP, AT5G21960, AT4G16915, AT4G13780, FC1, AT1G31870, EMP1, AT1G52750, ELP2, AT2G25640, SKIP5, AT3G05570, AT4G08580, AT3G53950, AT3G15356, AT1G01448, RAN3, PFK2, GSTU13, AT4G15810,
AT5G32450, AT1G48200, AT2G23940, AT2G02400, AT3G19740, AT1G03740, SPL2, HIT3, AT5G38520, AT2G20060, AT1G23710, LFR, TSA1, AT5G63440, AT1G51370, AT2G44040, AT1G53785, AT1G33360, FLA8, AT2G47370, GFA2, AT2G45685, SNRK2.3, AT5G02450, AT3G15280

Regulon: ERF13 targets
Transcription factor gene: AT2G44840
